Regulon: Thhalv10015354m.g targets (part 2 of 6)
Species: Eutrema salsugineum
Database: PlantRegMap
Method: promoter scan with the factor's binding motif, no further support

Genes with the motif in their promoter, continued:
Thhalv10005081m.g, Thhalv10005083m.g, Thhalv10005084m.g, Thhalv10005085m.g, Thhalv10005086m.g, Thhalv10005093m.g, Thhalv10005097m.g, Thhalv10005098m.g, Thhalv10005103m.g, Thhalv10005104m.g, Thhalv10005105m.g, Thhalv10005107m.g, Thhalv10005109m.g, Thhalv10005111m.g, Thhalv10005112m.g, Thhalv10005114m.g, Thhalv10005116m.g, Thhalv10005118m.g, Thhalv10005122m.g, Thhalv10005123m.g, Thhalv10005127m.g, Thhalv10005129m.g, Thhalv10005133m.g, Thhalv10005135m.g, Thhalv10005140m.g,
Thhalv10005146m.g, Thhalv10005154m.g, Thhalv10005160m.g, Thhalv10005163m.g, Thhalv10005166m.g, Thhalv10005167m.g, Thhalv10005170m.g, Thhalv10005172m.g, Thhalv10005174m.g, Thhalv10005177m.g, Thhalv10005184m.g, Thhalv10005186m.g, Thhalv10005189m.g, Thhalv10005192m.g, Thhalv10005197m.g, Thhalv10005200m.g, Thhalv10005202m.g, Thhalv10005204m.g, Thhalv10005212m.g, Thhalv10005215m.g, Thhalv10005218m.g, Thhalv10005227m.g, Thhalv10005228m.g, Thhalv10005229m.g, Thhalv10005231m.g,
Thhalv10005241m.g, Thhalv10005246m.g, Thhalv10005252m.g, Thhalv10005254m.g, Thhalv10005256m.g, Thhalv10005258m.g, Thhalv10005260m.g, Thhalv10005261m.g, Thhalv10005262m.g, Thhalv10005263m.g, Thhalv10005275m.g, Thhalv10005276m.g, Thhalv10005285m.g, Thhalv10005286m.g, Thhalv10005289m.g, Thhalv10005294m.g, Thhalv10005295m.g, Thhalv10005303m.g, Thhalv10005305m.g, Thhalv10005306m.g, Thhalv10005307m.g, Thhalv10005310m.g, Thhalv10005312m.g, Thhalv10005314m.g, Thhalv10005316m.g,
Thhalv10005321m.g, Thhalv10005323m.g, Thhalv10005330m.g, Thhalv10005340m.g, Thhalv10005346m.g, Thhalv10005350m.g, Thhalv10005352m.g, Thhalv10005357m.g, Thhalv10005363m.g, Thhalv10005366m.g, Thhalv10005368m.g, Thhalv10005369m.g, Thhalv10005381m.g, Thhalv10005383m.g, Thhalv10005384m.g, Thhalv10005386m.g, Thhalv10005389m.g, Thhalv10005395m.g, Thhalv10005396m.g, Thhalv10005397m.g, Thhalv10005398m.g, Thhalv10005400m.g, Thhalv10005403m.g, Thhalv10005407m.g, Thhalv10005413m.g,
Thhalv10005415m.g, Thhalv10005416m.g, Thhalv10005420m.g, Thhalv10005421m.g, Thhalv10005426m.g, Thhalv10005428m.g, Thhalv10005432m.g, Thhalv10005433m.g, Thhalv10005436m.g, Thhalv10005439m.g, Thhalv10005442m.g, Thhalv10005446m.g, Thhalv10005447m.g, Thhalv10005450m.g, Thhalv10005451m.g, Thhalv10005453m.g, Thhalv10005455m.g, Thhalv10005457m.g, Thhalv10005458m.g, Thhalv10005461m.g, Thhalv10005463m.g, Thhalv10005464m.g, Thhalv10005466m.g, Thhalv10005475m.g, Thhalv10005480m.g,
Thhalv10005484m.g, Thhalv10005485m.g, Thhalv10005486m.g, Thhalv10005487m.g, Thhalv10005488m.g, Thhalv10005489m.g, Thhalv10005491m.g, Thhalv10005492m.g, Thhalv10005496m.g, Thhalv10005497m.g, Thhalv10005501m.g, Thhalv10005504m.g, Thhalv10005507m.g, Thhalv10005509m.g, Thhalv10005510m.g, Thhalv10005513m.g, Thhalv10005518m.g, Thhalv10005521m.g, Thhalv10005524m.g, Thhalv10005526m.g, Thhalv10005534m.g, Thhalv10005537m.g, Thhalv10005549m.g, Thhalv10005550m.g, Thhalv10005554m.g,
Thhalv10005557m.g, Thhalv10005562m.g, Thhalv10005563m.g, Thhalv10005566m.g, Thhalv10005569m.g, Thhalv10005574m.g, Thhalv10005581m.g, Thhalv10005582m.g, Thhalv10005583m.g, Thhalv10005586m.g, Thhalv10005589m.g, Thhalv10005596m.g, Thhalv10005597m.g, Thhalv10005605m.g, Thhalv10005606m.g, Thhalv10005607m.g, Thhalv10005608m.g, Thhalv10005612m.g, Thhalv10005618m.g, Thhalv10005623m.g, Thhalv10005624m.g, Thhalv10005625m.g, Thhalv10005636m.g, Thhalv10005638m.g, Thhalv10005640m.g,
Thhalv10005641m.g, Thhalv10005643m.g, Thhalv10005645m.g, Thhalv10005657m.g, Thhalv10005658m.g, Thhalv10005666m.g, Thhalv10005675m.g, Thhalv10005678m.g, Thhalv10005680m.g, Thhalv10005684m.g, Thhalv10005687m.g, Thhalv10005688m.g, Thhalv10005689m.g, Thhalv10005693m.g, Thhalv10005694m.g, Thhalv10005704m.g, Thhalv10005705m.g, Thhalv10005706m.g, Thhalv10005709m.g, Thhalv10005710m.g, Thhalv10005712m.g, Thhalv10005715m.g, Thhalv10005716m.g, Thhalv10005718m.g, Thhalv10005719m.g,
Thhalv10005720m.g, Thhalv10005721m.g, Thhalv10005724m.g, Thhalv10005725m.g, Thhalv10005728m.g, Thhalv10005734m.g, Thhalv10005737m.g, Thhalv10005738m.g, Thhalv10005744m.g, Thhalv10005746m.g, Thhalv10005747m.g, Thhalv10005748m.g, Thhalv10005749m.g, Thhalv10005753m.g, Thhalv10005756m.g, Thhalv10005763m.g, Thhalv10005765m.g, Thhalv10005766m.g, Thhalv10005772m.g, Thhalv10005773m.g, Thhalv10005774m.g, Thhalv10005775m.g, Thhalv10005779m.g, Thhalv10005787m.g, Thhalv10005794m.g,
Thhalv10005795m.g, Thhalv10005797m.g, Thhalv10005798m.g, Thhalv10005802m.g, Thhalv10005804m.g, Thhalv10005807m.g, Thhalv10005809m.g, Thhalv10005813m.g, Thhalv10005815m.g, Thhalv10005818m.g, Thhalv10005820m.g, Thhalv10005822m.g, Thhalv10005827m.g, Thhalv10005839m.g, Thhalv10005851m.g, Thhalv10005852m.g, Thhalv10005854m.g, Thhalv10005858m.g, Thhalv10005860m.g, Thhalv10005863m.g, Thhalv10005864m.g, Thhalv10005867m.g, Thhalv10005872m.g, Thhalv10005878m.g, Thhalv10005881m.g,
Thhalv10005882m.g, Thhalv10005883m.g, Thhalv10005885m.g, Thhalv10005901m.g, Thhalv10005903m.g, Thhalv10005907m.g, Thhalv10005910m.g, Thhalv10005911m.g, Thhalv10005912m.g, Thhalv10005914m.g, Thhalv10005918m.g, Thhalv10005922m.g, Thhalv10005923m.g, Thhalv10005926m.g, Thhalv10005927m.g, Thhalv10005928m.g, Thhalv10005929m.g, Thhalv10005930m.g, Thhalv10005932m.g, Thhalv10005938m.g, Thhalv10005939m.g, Thhalv10005943m.g, Thhalv10005951m.g, Thhalv10005952m.g, Thhalv10005954m.g,
Thhalv10005955m.g, Thhalv10005956m.g, Thhalv10005957m.g, Thhalv10005962m.g, Thhalv10005964m.g, Thhalv10005971m.g, Thhalv10005975m.g, Thhalv10005977m.g, Thhalv10005979m.g, Thhalv10005982m.g, Thhalv10005983m.g, Thhalv10005988m.g, Thhalv10005989m.g, Thhalv10005990m.g, Thhalv10006001m.g, Thhalv10006004m.g, Thhalv10006007m.g, Thhalv10006009m.g, Thhalv10006011m.g, Thhalv10006013m.g, Thhalv10006014m.g, Thhalv10006026m.g, Thhalv10006027m.g, Thhalv10006031m.g, Thhalv10006036m.g,
Thhalv10006038m.g, Thhalv10006041m.g, Thhalv10006043m.g, Thhalv10006044m.g, Thhalv10006050m.g, Thhalv10006054m.g, Thhalv10006059m.g, Thhalv10006060m.g, Thhalv10006062m.g, Thhalv10006063m.g, Thhalv10006069m.g, Thhalv10006070m.g, Thhalv10006072m.g, Thhalv10006073m.g, Thhalv10006074m.g, Thhalv10006075m.g, Thhalv10006086m.g, Thhalv10006087m.g, Thhalv10006094m.g, Thhalv10006097m.g, Thhalv10006101m.g, Thhalv10006103m.g, Thhalv10006104m.g, Thhalv10006113m.g, Thhalv10006114m.g,
Thhalv10006119m.g, Thhalv10006122m.g, Thhalv10006123m.g, Thhalv10006126m.g, Thhalv10006135m.g, Thhalv10006138m.g, Thhalv10006139m.g, Thhalv10006141m.g, Thhalv10006143m.g, Thhalv10006144m.g, Thhalv10006145m.g, Thhalv10006148m.g, Thhalv10006150m.g, Thhalv10006152m.g, Thhalv10006153m.g, Thhalv10006155m.g, Thhalv10006166m.g, Thhalv10006167m.g, Thhalv10006171m.g, Thhalv10006172m.g, Thhalv10006175m.g, Thhalv10006176m.g, Thhalv10006178m.g, Thhalv10006181m.g, Thhalv10006188m.g,
Thhalv10006191m.g, Thhalv10006194m.g, Thhalv10006196m.g, Thhalv10006197m.g, Thhalv10006208m.g, Thhalv10006211m.g, Thhalv10006213m.g, Thhalv10006214m.g, Thhalv10006220m.g, Thhalv10006222m.g, Thhalv10006223m.g, Thhalv10006224m.g, Thhalv10006233m.g, Thhalv10006236m.g, Thhalv10006239m.g, Thhalv10006246m.g, Thhalv10006247m.g, Thhalv10006249m.g, Thhalv10006252m.g, Thhalv10006256m.g, Thhalv10006257m.g, Thhalv10006259m.g, Thhalv10006264m.g, Thhalv10006270m.g, Thhalv10006272m.g,
Thhalv10006275m.g, Thhalv10006281m.g, Thhalv10006282m.g, Thhalv10006285m.g, Thhalv10006289m.g, Thhalv10006292m.g, Thhalv10006293m.g, Thhalv10006295m.g, Thhalv10006298m.g, Thhalv10006300m.g, Thhalv10006302m.g, Thhalv10006304m.g, Thhalv10006306m.g, Thhalv10006308m.g, Thhalv10006310m.g, Thhalv10006319m.g, Thhalv10006326m.g, Thhalv10006331m.g, Thhalv10006332m.g, Thhalv10006333m.g, Thhalv10006334m.g, Thhalv10006337m.g, Thhalv10006338m.g, Thhalv10006345m.g, Thhalv10006346m.g,
Thhalv10006347m.g, Thhalv10006349m.g, Thhalv10006358m.g, Thhalv10006359m.g, Thhalv10006360m.g, Thhalv10006361m.g, Thhalv10006362m.g, Thhalv10006363m.g, Thhalv10006364m.g, Thhalv10006365m.g, Thhalv10006367m.g, Thhalv10006369m.g, Thhalv10006381m.g, Thhalv10006384m.g, Thhalv10006386m.g, Thhalv10006389m.g, Thhalv10006393m.g, Thhalv10006396m.g, Thhalv10006399m.g, Thhalv10006402m.g, Thhalv10006404m.g, Thhalv10006413m.g, Thhalv10006414m.g, Thhalv10006415m.g, Thhalv10006416m.g,
Thhalv10006419m.g, Thhalv10006420m.g, Thhalv10006421m.g, Thhalv10006422m.g, Thhalv10006424m.g, Thhalv10006426m.g, Thhalv10006429m.g, Thhalv10006431m.g, Thhalv10006434m.g, Thhalv10006435m.g, Thhalv10006437m.g, Thhalv10006440m.g, Thhalv10006441m.g, Thhalv10006443m.g, Thhalv10006445m.g, Thhalv10006448m.g, Thhalv10006451m.g, Thhalv10006452m.g, Thhalv10006456m.g, Thhalv10006458m.g, Thhalv10006460m.g, Thhalv10006466m.g, Thhalv10006470m.g, Thhalv10006479m.g, Thhalv10006483m.g,
Thhalv10006488m.g, Thhalv10006490m.g, Thhalv10006495m.g, Thhalv10006499m.g, Thhalv10006502m.g, Thhalv10006504m.g, Thhalv10006506m.g, Thhalv10006507m.g, Thhalv10006508m.g, Thhalv10006509m.g, Thhalv10006521m.g, Thhalv10006524m.g, Thhalv10006525m.g, Thhalv10006526m.g, Thhalv10006528m.g, Thhalv10006540m.g, Thhalv10006547m.g, Thhalv10006548m.g, Thhalv10006550m.g, Thhalv10006551m.g, Thhalv10006555m.g, Thhalv10006556m.g, Thhalv10006560m.g, Thhalv10006561m.g, Thhalv10006562m.g,
Thhalv10006563m.g, Thhalv10006564m.g, Thhalv10006565m.g, Thhalv10006566m.g, Thhalv10006572m.g, Thhalv10006577m.g, Thhalv10006579m.g, Thhalv10006583m.g, Thhalv10006585m.g, Thhalv10006586m.g, Thhalv10006587m.g, Thhalv10006588m.g, Thhalv10006590m.g, Thhalv10006594m.g, Thhalv10006595m.g, Thhalv10006598m.g, Thhalv10006600m.g, Thhalv10006602m.g, Thhalv10006605m.g, Thhalv10006606m.g, Thhalv10006607m.g, Thhalv10006608m.g, Thhalv10006618m.g, Thhalv10006620m.g, Thhalv10006624m.g,
Thhalv10006625m.g, Thhalv10006629m.g, Thhalv10006631m.g, Thhalv10006635m.g, Thhalv10006640m.g, Thhalv10006642m.g, Thhalv10006643m.g, Thhalv10006644m.g, Thhalv10006648m.g, Thhalv10006649m.g, Thhalv10006651m.g, Thhalv10006652m.g, Thhalv10006654m.g, Thhalv10006656m.g, Thhalv10006660m.g, Thhalv10006662m.g, Thhalv10006667m.g, Thhalv10006669m.g, Thhalv10006671m.g, Thhalv10006672m.g, Thhalv10006674m.g, Thhalv10006676m.g, Thhalv10006681m.g, Thhalv10006682m.g, Thhalv10006689m.g,
Thhalv10006690m.g, Thhalv10006692m.g, Thhalv10006695m.g, Thhalv10006696m.g, Thhalv10006697m.g, Thhalv10006699m.g, Thhalv10006705m.g, Thhalv10006707m.g, Thhalv10006709m.g, Thhalv10006710m.g, Thhalv10006711m.g, Thhalv10006714m.g, Thhalv10006715m.g, Thhalv10006716m.g, Thhalv10006723m.g, Thhalv10006729m.g, Thhalv10006731m.g, Thhalv10006732m.g, Thhalv10006733m.g, Thhalv10006736m.g, Thhalv10006739m.g, Thhalv10006740m.g, Thhalv10006750m.g, Thhalv10006751m.g, Thhalv10006753m.g,
Thhalv10006755m.g, Thhalv10006757m.g, Thhalv10006758m.g, Thhalv10006762m.g, Thhalv10006774m.g, Thhalv10006775m.g, Thhalv10006777m.g, Thhalv10006779m.g, Thhalv10006783m.g, Thhalv10006784m.g, Thhalv10006786m.g, Thhalv10006794m.g, Thhalv10006795m.g, Thhalv10006798m.g, Thhalv10006799m.g, Thhalv10006802m.g, Thhalv10006805m.g, Thhalv10006810m.g, Thhalv10006814m.g, Thhalv10006816m.g, Thhalv10006818m.g, Thhalv10006819m.g, Thhalv10006829m.g, Thhalv10006831m.g, Thhalv10006832m.g,
Thhalv10006835m.g, Thhalv10006836m.g, Thhalv10006839m.g, Thhalv10006840m.g, Thhalv10006843m.g, Thhalv10006846m.g, Thhalv10006848m.g, Thhalv10006850m.g, Thhalv10006862m.g, Thhalv10006864m.g, Thhalv10006865m.g, Thhalv10006870m.g, Thhalv10006871m.g, Thhalv10006877m.g, Thhalv10006878m.g, Thhalv10006880m.g, Thhalv10006882m.g, Thhalv10006887m.g, Thhalv10006890m.g, Thhalv10006891m.g, Thhalv10006894m.g, Thhalv10006895m.g, Thhalv10006896m.g, Thhalv10006903m.g, Thhalv10006906m.g,
Thhalv10006909m.g, Thhalv10006920m.g, Thhalv10006925m.g, Thhalv10006928m.g, Thhalv10006938m.g, Thhalv10006943m.g, Thhalv10006944m.g, Thhalv10006945m.g, Thhalv10006949m.g, Thhalv10006953m.g, Thhalv10006954m.g, Thhalv10006955m.g, Thhalv10006956m.g, Thhalv10006957m.g, Thhalv10006958m.g, Thhalv10006960m.g, Thhalv10006966m.g, Thhalv10006967m.g, Thhalv10006969m.g, Thhalv10006970m.g, Thhalv10006979m.g, Thhalv10006985m.g, Thhalv10006986m.g, Thhalv10006988m.g, Thhalv10006989m.g,
Thhalv10006997m.g, Thhalv10006998m.g, Thhalv10007000m.g, Thhalv10007007m.g, Thhalv10007010m.g, Thhalv10007013m.g, Thhalv10007016m.g, Thhalv10007017m.g, Thhalv10007018m.g, Thhalv10007022m.g, Thhalv10007024m.g, Thhalv10007025m.g, Thhalv10007028m.g, Thhalv10007033m.g, Thhalv10007035m.g, Thhalv10007038m.g, Thhalv10007041m.g, Thhalv10007042m.g, Thhalv10007046m.g, Thhalv10007049m.g, Thhalv10007053m.g, Thhalv10007054m.g, Thhalv10007055m.g, Thhalv10007056m.g, Thhalv10007059m.g,
Thhalv10007061m.g, Thhalv10007062m.g, Thhalv10007067m.g, Thhalv10007069m.g, Thhalv10007072m.g, Thhalv10007073m.g, Thhalv10007074m.g, Thhalv10007077m.g, Thhalv10007079m.g, Thhalv10007088m.g, Thhalv10007095m.g, Thhalv10007096m.g, Thhalv10007104m.g, Thhalv10007105m.g, Thhalv10007107m.g, Thhalv10007108m.g, Thhalv10007112m.g, Thhalv10007113m.g, Thhalv10007114m.g, Thhalv10007115m.g, Thhalv10007116m.g, Thhalv10007118m.g, Thhalv10007120m.g, Thhalv10007126m.g, Thhalv10007131m.g,
Thhalv10007136m.g, Thhalv10007138m.g, Thhalv10007139m.g, Thhalv10007141m.g, Thhalv10007148m.g, Thhalv10007154m.g, Thhalv10007156m.g, Thhalv10007157m.g, Thhalv10007162m.g, Thhalv10007164m.g, Thhalv10007165m.g, Thhalv10007168m.g, Thhalv10007179m.g, Thhalv10007185m.g, Thhalv10007186m.g, Thhalv10007187m.g, Thhalv10007192m.g, Thhalv10007197m.g, Thhalv10007200m.g, Thhalv10007203m.g, Thhalv10007206m.g, Thhalv10007208m.g, Thhalv10007209m.g, Thhalv10007210m.g, Thhalv10007211m.g,
Thhalv10007212m.g, Thhalv10007221m.g, Thhalv10007223m.g, Thhalv10007228m.g, Thhalv10007232m.g, Thhalv10007233m.g, Thhalv10007235m.g, Thhalv10007250m.g, Thhalv10007252m.g, Thhalv10007255m.g, Thhalv10007258m.g, Thhalv10007259m.g, Thhalv10007265m.g, Thhalv10007267m.g, Thhalv10007273m.g, Thhalv10007274m.g, Thhalv10007275m.g, Thhalv10007278m.g, Thhalv10007281m.g, Thhalv10007283m.g, Thhalv10007290m.g, Thhalv10007291m.g, Thhalv10007292m.g, Thhalv10007294m.g, Thhalv10007300m.g,
Thhalv10007304m.g, Thhalv10007306m.g, Thhalv10007310m.g, Thhalv10007311m.g, Thhalv10007313m.g, Thhalv10007316m.g, Thhalv10007318m.g, Thhalv10007319m.g, Thhalv10007321m.g, Thhalv10007323m.g, Thhalv10007325m.g, Thhalv10007326m.g, Thhalv10007332m.g, Thhalv10007336m.g, Thhalv10007337m.g, Thhalv10007343m.g, Thhalv10007344m.g, Thhalv10007351m.g, Thhalv10007353m.g, Thhalv10007355m.g, Thhalv10007357m.g, Thhalv10007358m.g, Thhalv10007360m.g, Thhalv10007362m.g, Thhalv10007364m.g,
Thhalv10007366m.g, Thhalv10007369m.g, Thhalv10007370m.g, Thhalv10007371m.g, Thhalv10007378m.g, Thhalv10007379m.g, Thhalv10007381m.g, Thhalv10007382m.g, Thhalv10007384m.g, Thhalv10007389m.g, Thhalv10007390m.g, Thhalv10007393m.g, Thhalv10007395m.g, Thhalv10007396m.g, Thhalv10007398m.g, Thhalv10007399m.g, Thhalv10007401m.g, Thhalv10007404m.g, Thhalv10007409m.g, Thhalv10007416m.g, Thhalv10007418m.g, Thhalv10007420m.g, Thhalv10007422m.g, Thhalv10007423m.g, Thhalv10007425m.g,
Thhalv10007426m.g, Thhalv10007427m.g, Thhalv10007428m.g, Thhalv10007430m.g, Thhalv10007431m.g, Thhalv10007439m.g, Thhalv10007441m.g, Thhalv10007444m.g, Thhalv10007447m.g, Thhalv10007451m.g, Thhalv10007453m.g, Thhalv10007456m.g, Thhalv10007459m.g, Thhalv10007460m.g, Thhalv10007463m.g, Thhalv10007464m.g, Thhalv10007466m.g, Thhalv10007467m.g, Thhalv10007468m.g, Thhalv10007470m.g, Thhalv10007477m.g, Thhalv10007478m.g, Thhalv10007480m.g, Thhalv10007482m.g, Thhalv10007485m.g,
Thhalv10007486m.g, Thhalv10007490m.g, Thhalv10007491m.g, Thhalv10007492m.g, Thhalv10007495m.g, Thhalv10007496m.g, Thhalv10007498m.g, Thhalv10007502m.g, Thhalv10007504m.g, Thhalv10007506m.g, Thhalv10007510m.g, Thhalv10007516m.g, Thhalv10007517m.g, Thhalv10007519m.g, Thhalv10007527m.g, Thhalv10007529m.g, Thhalv10007530m.g, Thhalv10007531m.g, Thhalv10007533m.g, Thhalv10007536m.g, Thhalv10007552m.g, Thhalv10007555m.g, Thhalv10007558m.g, Thhalv10007561m.g, Thhalv10007568m.g,
Thhalv10007569m.g, Thhalv10007573m.g, Thhalv10007576m.g, Thhalv10007577m.g, Thhalv10007578m.g, Thhalv10007579m.g, Thhalv10007582m.g, Thhalv10007584m.g, Thhalv10007585m.g, Thhalv10007586m.g, Thhalv10007588m.g, Thhalv10007590m.g, Thhalv10007597m.g, Thhalv10007604m.g, Thhalv10007606m.g, Thhalv10007607m.g, Thhalv10007611m.g, Thhalv10007615m.g, Thhalv10007620m.g, Thhalv10007622m.g, Thhalv10007623m.g, Thhalv10007625m.g, Thhalv10007627m.g, Thhalv10007632m.g, Thhalv10007636m.g,
Thhalv10007640m.g, Thhalv10007643m.g, Thhalv10007647m.g, Thhalv10007648m.g, Thhalv10007653m.g, Thhalv10007654m.g, Thhalv10007658m.g, Thhalv10007664m.g, Thhalv10007666m.g, Thhalv10007670m.g, Thhalv10007671m.g, Thhalv10007673m.g, Thhalv10007682m.g, Thhalv10007683m.g, Thhalv10007692m.g, Thhalv10007695m.g, Thhalv10007696m.g, Thhalv10007699m.g, Thhalv10007700m.g, Thhalv10007701m.g, Thhalv10007705m.g, Thhalv10007709m.g, Thhalv10007710m.g, Thhalv10007711m.g, Thhalv10007713m.g,
Thhalv10007720m.g, Thhalv10007724m.g, Thhalv10007725m.g, Thhalv10007727m.g, Thhalv10007728m.g, Thhalv10007731m.g, Thhalv10007745m.g, Thhalv10007748m.g, Thhalv10007750m.g, Thhalv10007754m.g, Thhalv10007756m.g, Thhalv10007757m.g, Thhalv10007760m.g, Thhalv10007762m.g, Thhalv10007764m.g, Thhalv10007767m.g, Thhalv10007771m.g, Thhalv10007774m.g, Thhalv10007776m.g, Thhalv10007777m.g, Thhalv10007784m.g, Thhalv10007787m.g, Thhalv10007788m.g, Thhalv10007791m.g, Thhalv10007792m.g,
Thhalv10007793m.g, Thhalv10007795m.g, Thhalv10007796m.g, Thhalv10007797m.g, Thhalv10007799m.g, Thhalv10007802m.g, Thhalv10007803m.g, Thhalv10007805m.g, Thhalv10007806m.g, Thhalv10007808m.g, Thhalv10007811m.g, Thhalv10007815m.g, Thhalv10007818m.g, Thhalv10007821m.g, Thhalv10007824m.g, Thhalv10007826m.g, Thhalv10007833m.g, Thhalv10007836m.g, Thhalv10007838m.g, Thhalv10007841m.g, Thhalv10007847m.g, Thhalv10007848m.g, Thhalv10007850m.g, Thhalv10007855m.g, Thhalv10007868m.g,
Thhalv10007870m.g, Thhalv10007871m.g, Thhalv10007872m.g, Thhalv10007875m.g, Thhalv10007880m.g, Thhalv10007881m.g, Thhalv10007882m.g, Thhalv10007886m.g, Thhalv10007892m.g, Thhalv10007893m.g, Thhalv10007894m.g, Thhalv10007897m.g, Thhalv10007898m.g, Thhalv10007900m.g, Thhalv10007902m.g, Thhalv10007903m.g, Thhalv10007904m.g, Thhalv10007905m.g, Thhalv10007908m.g, Thhalv10007909m.g, Thhalv10007910m.g, Thhalv10007911m.g, Thhalv10007912m.g, Thhalv10007915m.g, Thhalv10007919m.g,
Thhalv10007920m.g, Thhalv10007930m.g, Thhalv10007934m.g, Thhalv10007936m.g, Thhalv10007938m.g, Thhalv10007940m.g, Thhalv10007942m.g, Thhalv10007947m.g, Thhalv10007948m.g, Thhalv10007949m.g, Thhalv10007954m.g, Thhalv10007955m.g, Thhalv10007956m.g, Thhalv10007957m.g, Thhalv10007958m.g, Thhalv10007960m.g, Thhalv10007962m.g, Thhalv10007963m.g, Thhalv10007964m.g, Thhalv10007967m.g, Thhalv10007970m.g, Thhalv10007973m.g, Thhalv10007975m.g, Thhalv10007979m.g, Thhalv10007987m.g,
Thhalv10007989m.g, Thhalv10007991m.g, Thhalv10007992m.g, Thhalv10007993m.g, Thhalv10008003m.g, Thhalv10008006m.g, Thhalv10008011m.g, Thhalv10008012m.g, Thhalv10008013m.g, Thhalv10008015m.g, Thhalv10008017m.g, Thhalv10008019m.g, Thhalv10008023m.g, Thhalv10008028m.g, Thhalv10008030m.g, Thhalv10008031m.g, Thhalv10008036m.g, Thhalv10008037m.g, Thhalv10008038m.g, Thhalv10008041m.g, Thhalv10008042m.g, Thhalv10008045m.g, Thhalv10008049m.g, Thhalv10008051m.g, Thhalv10008052m.g,
Thhalv10008053m.g, Thhalv10008059m.g, Thhalv10008062m.g, Thhalv10008063m.g, Thhalv10008066m.g, Thhalv10008067m.g, Thhalv10008083m.g, Thhalv10008088m.g, Thhalv10008090m.g, Thhalv10008091m.g, Thhalv10008097m.g, Thhalv10008099m.g, Thhalv10008102m.g, Thhalv10008108m.g, Thhalv10008109m.g, Thhalv10008111m.g, Thhalv10008114m.g, Thhalv10008115m.g, Thhalv10008116m.g, Thhalv10008117m.g, Thhalv10008118m.g, Thhalv10008120m.g, Thhalv10008122m.g, Thhalv10008129m.g, Thhalv10008134m.g,
Thhalv10008138m.g, Thhalv10008146m.g, Thhalv10008148m.g, Thhalv10008152m.g, Thhalv10008154m.g, Thhalv10008156m.g, Thhalv10008157m.g, Thhalv10008158m.g, Thhalv10008160m.g, Thhalv10008162m.g, Thhalv10008166m.g, Thhalv10008167m.g, Thhalv10008168m.g, Thhalv10008173m.g, Thhalv10008180m.g, Thhalv10008181m.g, Thhalv10008184m.g, Thhalv10008189m.g, Thhalv10008191m.g, Thhalv10008193m.g, Thhalv10008196m.g, Thhalv10008200m.g, Thhalv10008216m.g, Thhalv10008217m.g, Thhalv10008219m.g,
Thhalv10008221m.g, Thhalv10008222m.g, Thhalv10008229m.g, Thhalv10008232m.g, Thhalv10008236m.g, Thhalv10008237m.g, Thhalv10008239m.g, Thhalv10008241m.g, Thhalv10008252m.g, Thhalv10008253m.g, Thhalv10008254m.g, Thhalv10008262m.g, Thhalv10008268m.g, Thhalv10008269m.g, Thhalv10008270m.g, Thhalv10008271m.g, Thhalv10008276m.g, Thhalv10008277m.g, Thhalv10008279m.g, Thhalv10008280m.g, Thhalv10008285m.g, Thhalv10008287m.g, Thhalv10008289m.g, Thhalv10008291m.g, Thhalv10008295m.g,
Thhalv10008300m.g, Thhalv10008305m.g, Thhalv10008308m.g, Thhalv10008310m.g, Thhalv10008314m.g, Thhalv10008322m.g, Thhalv10008326m.g, Thhalv10008330m.g, Thhalv10008333m.g, Thhalv10008334m.g, Thhalv10008336m.g, Thhalv10008337m.g, Thhalv10008341m.g, Thhalv10008342m.g, Thhalv10008344m.g, Thhalv10008346m.g, Thhalv10008347m.g, Thhalv10008352m.g, Thhalv10008353m.g, Thhalv10008354m.g, Thhalv10008355m.g, Thhalv10008356m.g, Thhalv10008363m.g, Thhalv10008366m.g, Thhalv10008370m.g,
Thhalv10008373m.g, Thhalv10008376m.g, Thhalv10008378m.g, Thhalv10008380m.g, Thhalv10008399m.g, Thhalv10008404m.g, Thhalv10008405m.g, Thhalv10008411m.g, Thhalv10008415m.g, Thhalv10008416m.g, Thhalv10008417m.g, Thhalv10008419m.g, Thhalv10008423m.g, Thhalv10008424m.g, Thhalv10008428m.g, Thhalv10008431m.g, Thhalv10008433m.g, Thhalv10008436m.g, Thhalv10008437m.g, Thhalv10008439m.g, Thhalv10008441m.g, Thhalv10008448m.g, Thhalv10008453m.g, Thhalv10008456m.g, Thhalv10008458m.g,
Thhalv10008460m.g, Thhalv10008462m.g, Thhalv10008463m.g, Thhalv10008464m.g, Thhalv10008465m.g, Thhalv10008468m.g, Thhalv10008476m.g, Thhalv10008478m.g, Thhalv10008480m.g, Thhalv10008481m.g, Thhalv10008485m.g, Thhalv10008486m.g, Thhalv10008487m.g, Thhalv10008489m.g, Thhalv10008490m.g, Thhalv10008491m.g, Thhalv10008497m.g, Thhalv10008501m.g, Thhalv10008502m.g, Thhalv10008503m.g, Thhalv10008504m.g, Thhalv10008508m.g, Thhalv10008516m.g, Thhalv10008517m.g, Thhalv10008518m.g,
Thhalv10008522m.g, Thhalv10008524m.g, Thhalv10008528m.g, Thhalv10008531m.g, Thhalv10008533m.g, Thhalv10008539m.g, Thhalv10008544m.g, Thhalv10008551m.g, Thhalv10008552m.g, Thhalv10008554m.g, Thhalv10008557m.g, Thhalv10008563m.g, Thhalv10008567m.g, Thhalv10008568m.g, Thhalv10008569m.g, Thhalv10008574m.g, Thhalv10008575m.g, Thhalv10008582m.g, Thhalv10008586m.g, Thhalv10008588m.g, Thhalv10008589m.g, Thhalv10008590m.g, Thhalv10008592m.g, Thhalv10008594m.g, Thhalv10008596m.g,
Thhalv10008597m.g, Thhalv10008599m.g, Thhalv10008600m.g, Thhalv10008601m.g, Thhalv10008604m.g, Thhalv10008618m.g, Thhalv10008620m.g, Thhalv10008621m.g, Thhalv10008627m.g, Thhalv10008634m.g, Thhalv10008635m.g, Thhalv10008639m.g, Thhalv10008641m.g, Thhalv10008646m.g, Thhalv10008647m.g, Thhalv10008648m.g, Thhalv10008651m.g, Thhalv10008655m.g, Thhalv10008661m.g, Thhalv10008662m.g, Thhalv10008666m.g, Thhalv10008672m.g, Thhalv10008673m.g, Thhalv10008675m.g, Thhalv10008683m.g,
Thhalv10008686m.g, Thhalv10008687m.g, Thhalv10008690m.g, Thhalv10008691m.g, Thhalv10008694m.g, Thhalv10008697m.g, Thhalv10008704m.g, Thhalv10008705m.g, Thhalv10008706m.g, Thhalv10008708m.g, Thhalv10008709m.g, Thhalv10008710m.g, Thhalv10008711m.g, Thhalv10008712m.g, Thhalv10008713m.g, Thhalv10008716m.g, Thhalv10008719m.g, Thhalv10008722m.g, Thhalv10008725m.g, Thhalv10008728m.g, Thhalv10008729m.g, Thhalv10008730m.g, Thhalv10008732m.g, Thhalv10008738m.g, Thhalv10008739m.g,
Thhalv10008741m.g, Thhalv10008742m.g, Thhalv10008743m.g, Thhalv10008745m.g, Thhalv10008746m.g, Thhalv10008748m.g, Thhalv10008749m.g, Thhalv10008753m.g, Thhalv10008755m.g, Thhalv10008756m.g, Thhalv10008757m.g, Thhalv10008760m.g, Thhalv10008762m.g, Thhalv10008768m.g, Thhalv10008772m.g, Thhalv10008784m.g, Thhalv10008785m.g, Thhalv10008786m.g, Thhalv10008792m.g, Thhalv10008793m.g, Thhalv10008795m.g, Thhalv10008797m.g, Thhalv10008799m.g, Thhalv10008805m.g, Thhalv10008809m.g,
Thhalv10008811m.g, Thhalv10008812m.g, Thhalv10008820m.g, Thhalv10008825m.g, Thhalv10008827m.g, Thhalv10008831m.g, Thhalv10008833m.g, Thhalv10008836m.g, Thhalv10008838m.g, Thhalv10008840m.g, Thhalv10008842m.g, Thhalv10008843m.g, Thhalv10008846m.g, Thhalv10008848m.g, Thhalv10008849m.g, Thhalv10008850m.g, Thhalv10008854m.g, Thhalv10008856m.g, Thhalv10008857m.g, Thhalv10008863m.g, Thhalv10008864m.g, Thhalv10008865m.g, Thhalv10008869m.g, Thhalv10008873m.g, Thhalv10008887m.g,
Thhalv10008890m.g, Thhalv10008896m.g, Thhalv10008898m.g, Thhalv10008900m.g, Thhalv10008901m.g, Thhalv10008905m.g, Thhalv10008907m.g, Thhalv10008914m.g, Thhalv10008915m.g, Thhalv10008933m.g, Thhalv10008936m.g, Thhalv10008937m.g, Thhalv10008939m.g, Thhalv10008942m.g, Thhalv10008944m.g, Thhalv10008947m.g, Thhalv10008951m.g, Thhalv10008953m.g, Thhalv10008954m.g, Thhalv10008955m.g, Thhalv10008956m.g, Thhalv10008957m.g, Thhalv10008959m.g, Thhalv10008962m.g, Thhalv10008965m.g,
Thhalv10008967m.g, Thhalv10008971m.g, Thhalv10008974m.g, Thhalv10008978m.g, Thhalv10008979m.g, Thhalv10008984m.g, Thhalv10008985m.g, Thhalv10008986m.g, Thhalv10008987m.g, Thhalv10008991m.g, Thhalv10008995m.g, Thhalv10008996m.g, Thhalv10009008m.g, Thhalv10009011m.g, Thhalv10009013m.g, Thhalv10009014m.g, Thhalv10009018m.g, Thhalv10009019m.g, Thhalv10009023m.g, Thhalv10009024m.g, Thhalv10009025m.g, Thhalv10009029m.g, Thhalv10009031m.g, Thhalv10009033m.g, Thhalv10009036m.g,
Thhalv10009038m.g, Thhalv10009039m.g, Thhalv10009040m.g, Thhalv10009044m.g, Thhalv10009046m.g, Thhalv10009047m.g, Thhalv10009048m.g, Thhalv10009051m.g, Thhalv10009053m.g, Thhalv10009054m.g, Thhalv10009057m.g, Thhalv10009062m.g, Thhalv10009066m.g, Thhalv10009067m.g, Thhalv10009074m.g, Thhalv10009077m.g, Thhalv10009081m.g, Thhalv10009082m.g, Thhalv10009092m.g, Thhalv10009093m.g, Thhalv10009096m.g, Thhalv10009097m.g, Thhalv10009099m.g, Thhalv10009101m.g, Thhalv10009103m.g,
Thhalv10009104m.g, Thhalv10009105m.g, Thhalv10009109m.g, Thhalv10009111m.g, Thhalv10009112m.g, Thhalv10009116m.g, Thhalv10009117m.g, Thhalv10009130m.g, Thhalv10009135m.g, Thhalv10009136m.g, Thhalv10009138m.g, Thhalv10009144m.g, Thhalv10009148m.g, Thhalv10009149m.g, Thhalv10009156m.g, Thhalv10009159m.g, Thhalv10009162m.g, Thhalv10009164m.g, Thhalv10009170m.g, Thhalv10009175m.g, Thhalv10009178m.g, Thhalv10009180m.g, Thhalv10009187m.g, Thhalv10009188m.g, Thhalv10009199m.g,
Thhalv10009200m.g, Thhalv10009201m.g, Thhalv10009208m.g, Thhalv10009209m.g, Thhalv10009210m.g, Thhalv10009215m.g, Thhalv10009216m.g, Thhalv10009224m.g, Thhalv10009226m.g, Thhalv10009231m.g, Thhalv10009232m.g, Thhalv10009237m.g, Thhalv10009238m.g, Thhalv10009239m.g, Thhalv10009240m.g, Thhalv10009241m.g, Thhalv10009245m.g, Thhalv10009247m.g, Thhalv10009257m.g, Thhalv10009260m.g, Thhalv10009262m.g, Thhalv10009267m.g, Thhalv10009271m.g, Thhalv10009273m.g, Thhalv10009276m.g,
Thhalv10009277m.g, Thhalv10009280m.g, Thhalv10009283m.g, Thhalv10009288m.g, Thhalv10009289m.g, Thhalv10009293m.g, Thhalv10009303m.g, Thhalv10009309m.g, Thhalv10009311m.g, Thhalv10009313m.g, Thhalv10009314m.g, Thhalv10009316m.g, Thhalv10009319m.g, Thhalv10009321m.g, Thhalv10009325m.g, Thhalv10009326m.g, Thhalv10009327m.g, Thhalv10009328m.g, Thhalv10009331m.g, Thhalv10009332m.g, Thhalv10009334m.g, Thhalv10009336m.g, Thhalv10009339m.g, Thhalv10009341m.g, Thhalv10009342m.g,
Thhalv10009345m.g, Thhalv10009358m.g, Thhalv10009361m.g, Thhalv10009362m.g, Thhalv10009366m.g, Thhalv10009370m.g, Thhalv10009373m.g, Thhalv10009375m.g, Thhalv10009376m.g, Thhalv10009377m.g, Thhalv10009380m.g, Thhalv10009385m.g, Thhalv10009386m.g, Thhalv10009388m.g, Thhalv10009392m.g, Thhalv10009396m.g, Thhalv10009400m.g, Thhalv10009401m.g, Thhalv10009402m.g, Thhalv10009407m.g, Thhalv10009412m.g, Thhalv10009414m.g, Thhalv10009416m.g, Thhalv10009419m.g, Thhalv10009420m.g,
Thhalv10009425m.g, Thhalv10009426m.g, Thhalv10009427m.g, Thhalv10009436m.g, Thhalv10009440m.g, Thhalv10009441m.g, Thhalv10009443m.g, Thhalv10009444m.g, Thhalv10009445m.g, Thhalv10009451m.g, Thhalv10009453m.g, Thhalv10009455m.g, Thhalv10009456m.g, Thhalv10009459m.g, Thhalv10009463m.g, Thhalv10009466m.g, Thhalv10009481m.g, Thhalv10009483m.g, Thhalv10009485m.g, Thhalv10009492m.g, Thhalv10009494m.g, Thhalv10009495m.g, Thhalv10009497m.g, Thhalv10009503m.g, Thhalv10009505m.g,
Thhalv10009506m.g, Thhalv10009510m.g, Thhalv10009518m.g, Thhalv10009529m.g, Thhalv10009530m.g, Thhalv10009532m.g, Thhalv10009533m.g, Thhalv10009535m.g, Thhalv10009540m.g, Thhalv10009542m.g, Thhalv10009543m.g, Thhalv10009546m.g, Thhalv10009551m.g, Thhalv10009552m.g, Thhalv10009553m.g, Thhalv10009554m.g, Thhalv10009555m.g, Thhalv10009556m.g, Thhalv10009558m.g, Thhalv10009559m.g, Thhalv10009560m.g, Thhalv10009570m.g, Thhalv10009572m.g, Thhalv10009574m.g, Thhalv10009578m.g,
Thhalv10009579m.g, Thhalv10009583m.g, Thhalv10009585m.g, Thhalv10009588m.g, Thhalv10009594m.g, Thhalv10009595m.g, Thhalv10009598m.g, Thhalv10009599m.g, Thhalv10009603m.g, Thhalv10009604m.g, Thhalv10009614m.g, Thhalv10009615m.g, Thhalv10009616m.g, Thhalv10009618m.g, Thhalv10009619m.g, Thhalv10009621m.g, Thhalv10009628m.g, Thhalv10009631m.g, Thhalv10009635m.g, Thhalv10009637m.g, Thhalv10009640m.g, Thhalv10009641m.g, Thhalv10009644m.g, Thhalv10009647m.g, Thhalv10009651m.g,
Thhalv10009657m.g, Thhalv10009658m.g, Thhalv10009662m.g, Thhalv10009666m.g, Thhalv10009668m.g, Thhalv10009676m.g, Thhalv10009677m.g, Thhalv10009678m.g, Thhalv10009681m.g, Thhalv10009692m.g, Thhalv10009696m.g, Thhalv10009700m.g, Thhalv10009714m.g, Thhalv10009719m.g, Thhalv10009720m.g, Thhalv10009721m.g, Thhalv10009724m.g, Thhalv10009729m.g, Thhalv10009734m.g, Thhalv10009736m.g, Thhalv10009740m.g, Thhalv10009744m.g, Thhalv10009746m.g, Thhalv10009749m.g, Thhalv10009756m.g
